Organism: Salirhabdus euzebyi. Proteins placed by automatic annotation (unreviewed entries).

Member: phosphatidylglycerol--prolipoprotein diacylglyceryl transferase (EC 2.5.1.145). Genes: lgt (HNQ94_002043, A0A841Q5D4)
  L-cysteinyl-[prolipoprotein] + a 1,2-diacyl-sn-glycero-3-phospho-(1'-sn-glycerol) = an S-1,2-diacyl-sn-glyceryl-L-cysteinyl-[prolipoprotein] + sn-glycerol 1-phosphate + H(+) [RHEA:56712]

Pathway: lipoprotein biosynthesis (diacylglyceryl transfer) (protein modification) in Salirhabdus euzebyi.
